One subsystem of Path2Models BMID000000142356, a genome-scale metabolic model of Streptomyces hygroscopicus subsp. jinggangensis (strain 5008): 2 reactions and 3 genes.
The model assigns no subsystems; reactions are grouped by the KEGG pathway of their KEGG reaction, so a group may be only a fragment of its pathway. Arrows are two-way because the pipeline did not curate directions.

1. (N-Acetylneuraminyl)-galactosylglucosylceramide N-acetylgalactosaminyltransferase, EC 2.4.1.165, 2.4.1.92
   H(+) + UDP + beta-D-GalNAc-(1->4)-[alpha-Neu5Ac-(2->3)]-beta-D-Gal-(1->4)-beta-D-Glc-(1<->1')-Cer ⇌ UDP-N-acetyl-alpha-D-galactosamine + alpha-N-acetylneuraminyl-(2->3)-alpha-D-galactosyl-(1->4)-beta-D-glucosyl-(1<->1)-ceramide  (intracellular)
   Genes: SHJG_4288 or SHJG_4419 or SHJG_5983

2. N-Acetyl-D-galactosaminyl-(N-acetylneuraminyl)-D-galactosyl-D- glucosylceramide N-acetylhexosaminohydrolase, EC 3.2.1.52
   H2O + beta-D-GalNAc-(1->4)-[alpha-Neu5Ac-(2->3)]-beta-D-Gal-(1->4)-beta-D-Glc-(1<->1')-Cer ⇌ N-acetyl-D-galactosamine + alpha-N-acetylneuraminyl-(2->3)-alpha-D-galactosyl-(1->4)-beta-D-glucosyl-(1<->1)-ceramide  (intracellular)
   Genes: SHJG_4288 or SHJG_4419 or SHJG_5983

Genes: SHJG_4288, SHJG_4419, SHJG_5983

Subsystem: Glycosphingolipid biosynthesis - ganglio series